Organism: Arabidopsis thaliana
Source: MapMan bin assignment (MapMan store resource 532)

Genes assigned to this bin (29):
- ATAUX2-11 (AUX/IAA transcriptional regulator family protein)
- AXR3 (AUX/IAA transcriptional regulator family protein)
- IAA1 (indole-3-acetic acid inducible)
- IAA10 (indoleacetic acid-induced protein 10)
- IAA11 (indole-3-acetic acid inducible 11)
- IAA12 (AUX/IAA transcriptional regulator family protein)
- IAA13 (auxin-induced protein 13)
- IAA14 (indole-3-acetic acid inducible 14)
- IAA15 (indole-3-acetic acid inducible 15)
- IAA16 (indoleacetic acid-induced protein 16)
- IAA18 (indole-3-acetic acid inducible 18)
- IAA19 (indole-3-acetic acid inducible 19)
- IAA2 (indole-3-acetic acid inducible 2)
- IAA20 (indole-3-acetic acid inducible 20)
- IAA28 (indole-3-acetic acid inducible 28)
- IAA29 (indole-3-acetic acid inducible 29)
- IAA30 (indole-3-acetic acid inducible 30)
- IAA31 (indole-3-acetic acid inducible 31)
- IAA32 (indole-3-acetic acid inducible 32)
- IAA33 (indole-3-acetic acid inducible 33)
- IAA34 (indole-3-acetic acid inducible 34)
- IAA5 (indole-3-acetic acid inducible 5)
- IAA6 (indole-3-acetic acid 6)
- IAA7 (indole-3-acetic acid 7)
- IAA8 (indoleacetic acid-induced protein 8)
- IAA9 (indole-3-acetic acid inducible 9)
- PAP1
- PAP2
- SHY2 (AUX/IAA transcriptional regulator family protein)

MapMan bin: Phytohormone action > auxin > perception and signal transduction > transcriptional repressor (IAA/AUX)
Identifier: 11.2.2.2
Parent bin: Phytohormone action > auxin > perception and signal transduction
